Organism: Candidatus Ichthyocystis hellenicum. Proteins placed by automatic annotation (unreviewed entries).

Sub-pathway: L-threonine from L-aspartate
Step 1 of 5: aspartate kinase (EC 2.7.2.4). Genes: lysC (Ark11_0800, A0A0S4M4H6)
  L-aspartate + ATP = 4-phospho-L-aspartate + ADP [RHEA:23776]

Pathway: L-threonine biosynthesis (amino-acid biosynthesis) in Candidatus Ichthyocystis hellenicum.
